Organism: Zhongshania aliphaticivorans. Proteins placed by automatic annotation (unreviewed entries).

Sub-pathway: UDP-N-acetyl-alpha-D-glucosamine from N-acetyl-alpha-D-glucosamine 1-phosphate
Step 1 of 1: UDP-N-acetylglucosamine diphosphorylase (EC 2.7.7.23); glucosamine-1-phosphate N-acetyltransferase (EC 2.3.1.157). Genes: glmU (IHBHHGIJ_02749, A0A5S9PJS0)
  N-acetyl-alpha-D-glucosamine 1-phosphate + UTP + H(+) = UDP-N-acetyl-alpha-D-glucosamine + diphosphate [RHEA:13509]
  alpha-D-glucosamine 1-phosphate + acetyl-CoA = N-acetyl-alpha-D-glucosamine 1-phosphate + CoA + H(+) [RHEA:13725]

Pathway: UDP-N-acetyl-alpha-D-glucosamine biosynthesis (nucleotide-sugar biosynthesis) in Zhongshania aliphaticivorans.
